Fatty Acid Degradation in Chryseobacterium indologenes CI 885
Subsystem of EMBL GEMs Chryseobacterium indologenes CI 885, a genome-scale metabolic model of Chryseobacterium indologenes CI 885. It holds 3 reactions and 4 genes.
The model file names no subsystems; reactions are grouped by the subsystem or pathway that their identifiers have in BiGG, VMH, KEGG or MetaCyc, so a group may be only a fragment of its pathway.

1. Acyl-CoA dehydrogenase (butanoyl-CoA) (ACOAD1), EC 1.3.99.2
   Crotonoyl-CoA + H+ + NADH -> Butanoyl-CoA + NAD+  (cytosol)
   Genes: WP_062696925.1 or WP_062699242.1 or WP_062699683.1

2. Acyl-CoA dehydrogenase (hexanoyl-CoA) (ACOAD2), EC 1.3.1.44
   H+ + Trans-Hex-2-enoyl-CoA + NADH -> Hexanoyl-CoA (n-C6:0CoA) + NAD+  (cytosol)
   Genes: WP_062696925.1

3. Fatty acid  CoA ligase  tetradecanoate (FACOAL140)
   ATP + CoA + Tetradecanoate (n-C14:0) -> AMP + Diphosphate + Tetradecanoyl-CoA (n-C14:0CoA)  (cytosol)
   Genes: WP_062702941.1